Type VI secretion system in Aquisalimonas 2447

Genome GCF_012044895.1 (Gammaproteobacteria); 16 of 25 orthologous groups present.

- TssA, Type VI secretion system cap component TssA/VasJ/EvfE, contains ImpA_N domain (COG3515): KU884_RS12700 (WP_167782972.1, 385 aa)
- TssB, Type VI secretion system sheath component TssB/VipA/Hcp2 (COG3516): KU884_RS12695 (WP_167782971.1, 175 aa)
- TssC, Type VI secretion system sheath component TssC/VipB (COG3517): KU884_RS12685 (WP_167782969.1, 500 aa), KU884_RS12690 (WP_167782970.1, 490 aa)
- TssD, Type VI secretion system tube protein TssD/Hcp (COG3157): KU884_RS12455 (WP_167782929.1, 162 aa), KU884_RS12655 (WP_167782963.1, 162 aa), KU884_RS15745 (WP_167783512.1, 163 aa), KU884_RS16645 (WP_167783663.1, 162 aa)
- TssE, Type VI secretion system baseplate component TssE (COG3518): KU884_RS12675 (WP_167782967.1, 168 aa)
- TssF, Type VI secretion system baseplate component TssF/VasA (COG3519): KU884_RS12670 (WP_167782966.1, 608 aa)
- TssG, Type VI secretion system baseplate component TssG (COG3520): KU884_RS12665 (WP_167782965.1, 344 aa)
- TssI, Type VI secretion system spike component VgrG/TssI (COG3501): KU884_RS17045 (WP_167783734.1, 578 aa)
- TssJ, Type VI secretion system outer membrane lipoprotein TssJ/VasD/EvfM/SciN (COG3521): KU884_RS11730 (WP_167782816.1, 165 aa)
- TssK, Type VI secretion system baseplate component TssK/ImpJ/VasE (COG3522): KU884_RS11725 (WP_167782815.1, 446 aa)
- TssL, Type VI secretion system membrane component TssL/VasF/DotU (COG3455): KU884_RS11720 (WP_167782814.1, 344 aa)
- TssM, Type VI secretion system membrane component TssM/ImcF/VasK (COG3523): KU884_RS11710 (WP_167782813.1, 1184 aa)
- Fha1, Type VI secretion system component, contains N-terminal FHA domain (COG3456): KU884_RS11735 (WP_167782817.1, 421 aa)
- PAAR, Type VI secretion system tip component, contains N-terminal Pro-Ala-Ala-Arg (PAAR) domain (COG4104): KU884_RS17040 (WP_167783733.1, 625 aa), KU884_RS17670 (WP_167783849.1, 628 aa)
- TagF, Type VI secretion system regulator TagF/ImpM/SciT (COG3913): KU884_RS11705 (WP_167782812.1, 239 aa)
- TagJ, Type VI secretion system component TagJ/ImpE (COG4455): KU884_RS12680 (WP_167782968.1, 272 aa)
Not found in this genome: TssN (COG6047), TssO (COG6048), TagO (COG6040), Tai4 (COG6045), Tsi6 (COG6042), Tsi6 (COG6043), TsiV (COG6046), Tae4 (COG6044), VasL (COG6041)
